Organism: Escherichia coli (strain K12 / MC4100 / BW2952)
Category: Metabolic
Propagated by homology from PW000815

## Description
The biosynthesis of L-tryptophan begins with L-glutamine interacting with a chorismate through a anthranilate synthase which results in a L-glutamic acid, a pyruvic acid, a hydrogen ion and a 2-aminobenzoic acid. The aminobenzoic acid interacts with a phosphoribosyl pyrophosphate through an anthranilate synthase component II resulting in a pyrophosphate and a N-(5-phosphoribosyl)-anthranilate. The latter compound is then metabolized by an indole-3-glycerol phosphate synthase / phosphoribosylanthranilate isomerase resulting in a 1-(o-carboxyphenylamino)-1-deoxyribulose 5'-phosphate. This compound then interacts with a hydrogen ion through a indole-3-glycerol phosphate synthase / phosphoribosylanthranilate isomerase resulting in the release of carbon dioxide, a water molecule and a (1S,2R)-1-C-(indol-3-yl)glycerol 3-phosphate. The latter compound then interacts with a D-glyceraldehyde 3-phosphate and an Indole. The indole interacts with an L-serine through a tryptophan synthase, β subunit dimer resulting in a water molecule and an L-tryptophan. The metabolism of L-tryptophan starts with L-tryptophan being dehydrogenated by a tryptophanase / L-cysteine desulfhydrase resulting in the release of a hydrogen ion, an Indole and a 2-aminoacrylic acid. The latter compound is isomerized into a 2-iminopropanoate. This compound then interacts with a water molecule and a hydrogen ion spontaneously resulting in the release of an Ammonium and a pyruvic acid. The pyruvic acid then interacts with a coenzyme A through a NAD driven pyruvate dehydrogenase complex resulting in the release of a NADH, a carbon dioxide and an Acetyl-CoA

## Proteins
ATP-dependent RNA helicase rhlB (rhlB, P0A8J8); GMP synthase [glutamine-hydrolyzing] (guaA, P04079); Porphobilinogen deaminase (hemC, P06983); Adenylyl-sulfate kinase (cysC, P0A6J1); Arginine--tRNA ligase

## Genes in the diagram
argS

## Compounds and other labels in the diagram
(1S,2R)-1-C-(indol-3-yl)glycerol 3-phosphate; 1-(o-carboxyphenylamino)-1'-deoxyribulose 5'-phosphate; 2-Aminoacrylic acid; 2-Aminobenzoic acid; 2-iminopropanoate; Acetyl-CoA; Ammonium; Carbon dioxide; Chorismate; Coenzyme A; D-Glutamine; D-Glyceraldehyde 3-phosphate; Elongation; Hydrogen Ion; Indole; L-Glutamic acid; L-Glutamine; L-Serine; L-Tryptophan;  N-(5-phosphoribosyl)-anthranilate; NAD; NADH; Phosphoribosyl pyrophosphate; Pyrophosphate; Pyruvic acid; Water

## Reactions among these elements
1. 2-Aminoacrylic acid => 2-iminopropanoate
2. 2-iminopropanoate + Water + Hydrogen Ion => Ammonium + Pyruvic acid
3. NAD + Coenzyme A + Pyruvic acid => Acetyl-CoA + Carbon dioxide + NADH

Pathway: Tryptophan Metabolism (PW684866)